One subsystem of EMBL GEMs Nitratireductor soli ZZ 1, a genome-scale metabolic model of Nitratireductor soli ZZ 1: 140 reactions and 125 genes.
The model file names no subsystems; reactions are grouped by the subsystem or pathway that their identifiers have in BiGG, VMH, KEGG or MetaCyc, so a group may be only a fragment of its pathway.

- 2-Acyl-sn-glycero-3-phosphoglycerol (n-C12:0) [periplasm] -> 2-Acyl-sn-glycero-3-phosphoglycerol (n-C12:0) [cytosol]. 2-Acyl-sn-glycero-3-phosphoglycerol (n-C12:0) transporter via facilitated diffusion (periplasm), no gene assigned.
- 2-Acyl-sn-glycero-3-phosphoglycerol (n-C14:0) [periplasm] -> 2-Acyl-sn-glycero-3-phosphoglycerol (n-C14:0) [cytosol]. 2-Acyl-sn-glycero-3-phosphoglycerol (n-C14:0) transporter via facilitated diffusion (periplasm), no gene assigned.
- 2-Acyl-sn-glycero-3-phosphoglycerol (n-C14:1) [periplasm] -> 2-Acyl-sn-glycero-3-phosphoglycerol (n-C14:1) [cytosol]. 2-Acyl-sn-glycero-3-phosphoglycerol (n-C14:1) transporter via facilitated diffusion (periplasm), no gene assigned.
- 2-Acyl-sn-glycero-3-phosphoglycerol (n-C16:0) [periplasm] -> 2-Acyl-sn-glycero-3-phosphoglycerol (n-C16:0) [cytosol]. 2-Acyl-sn-glycero-3-phosphoglycerol (n-C16:0) transporter via facilitated diffusion (periplasm), no gene assigned.
- 2-Acyl-sn-glycero-3-phosphoglycerol (n-C16:1) [periplasm] -> 2-Acyl-sn-glycero-3-phosphoglycerol (n-C16:1) [cytosol]. 2-Acyl-sn-glycero-3-phosphoglycerol (n-C16:1) transporter via facilitated diffusion (periplasm), no gene assigned.
- 2-Acyl-sn-glycero-3-phosphoglycerol (n-C18:0) [periplasm] -> 2-Acyl-sn-glycero-3-phosphoglycerol (n-C18:0) [cytosol]. 2-Acyl-sn-glycero-3-phosphoglycerol (n-C18:0) transporter via facilitated diffusion (periplasm), no gene assigned.
- 2-Acyl-sn-glycero-3-phosphoglycerol (n-C18:1) [periplasm] -> 2-Acyl-sn-glycero-3-phosphoglycerol (n-C18:1) [cytosol]. 2-Acyl-sn-glycero-3-phosphoglycerol (n-C18:1) transporter via facilitated diffusion (periplasm), no gene assigned.
- H+ [periplasm] + 2-Dehydro-D-gluconate [periplasm] -> H+ [cytosol] + 2-Dehydro-D-gluconate [cytosol]. 2DHGLCNkt tpp, no gene assigned.
- H+ [periplasm] + 3-Methylbutanoic acid [periplasm] -> H+ [cytosol] + 3-Methylbutanoic acid [cytosol]. H+/Isovalerate symport (periplasm), encoded by WP_048649392.1.
- Sodium [periplasm] + 3-Methylbutanoic acid [periplasm] -> Sodium [cytosol] + 3-Methylbutanoic acid [cytosol]. Na+/Isovalerate symport (periplasm), encoded by WP_048649392.1.
- H+ [periplasm] + 4-Hydroxybenzaldehyde [periplasm] -> H+ [cytosol] + 4-Hydroxybenzaldehyde [cytosol]. 4-hydroxybenzoaldehyde transport in via proton symport  (periplasm), no gene assigned.
- H+ [periplasm] + 4-Hydroxyphenylacetate [periplasm] -> H+ [cytosol] + 4-Hydroxyphenylacetate [cytosol]. 4 hydroxyphenylacetate transport in via proton symport periplasm, encoded by WP_048647301.1.
- Acetate [periplasm] + H+ [periplasm] <-> Acetate [cytosol] + H+ [cytosol]. Acetate reversible transport via proton symport (periplasm), encoded by WP_048648520.1 or WP_048649392.1.
- Acetate [periplasm] + Sodium [periplasm] <-> Acetate [cytosol] + Sodium [cytosol]. Na+/Acetate symport (periplasm), encoded by WP_048649392.1.
- Adenine [periplasm] + H+ [periplasm] <-> Adenine [cytosol] + H+ [cytosol]. Adenine transport via proton symport (reversible) (periplasm), encoded by WP_048647400.1.
- Adenosine [periplasm] + H+ [periplasm] <-> Adenosine [cytosol] + H+ [cytosol]. Adenosine transport in via proton symport (periplasm), no gene assigned.
- ATP [cytosol] + H2O [cytosol] + D-Alanyl-D-alanine [periplasm] -> ADP [cytosol] + D-Alanyl-D-alanine [cytosol] + H+ [cytosol] + Phosphate [cytosol]. D-alanyl-D-alanine (DalaDala) transport via ABC system (periplasm), encoded by (WP_048644909.1 and WP_048645421.1 and WP_048646717.1 and WP_053086123.1 and WP_087587031.1) or (WP_048645421.1 and WP_048646716.1 and WP_048646717.1 and WP_053086123.1 and WP_087587031.1) or (WP_048645421.1 and WP_048646716.1 and WP_048648879.1 and WP_053086123.1 and WP_087587031.1) or (WP_048645497.1 and WP_048648914.1 and WP_048649193.1 and WP_048649194.1 and WP_048649195.1) or (WP_048645497.1 and WP_048649193.1 and WP_048649194.1 and WP_048649195.1 and WP_048649361.1).
- ATP [cytosol] + H2O [cytosol] + L-Arginine [periplasm] -> ADP [cytosol] + L-Arginine [cytosol] + H+ [cytosol] + Phosphate [cytosol]. L-arginine transport via ABC system (periplasm) (EC 3.6.3.21), encoded by (WP_048647078.1 and WP_048647970.1) or (WP_048647681.1 and WP_048647682.1 and WP_048647683.1 and WP_048647684.1).
- Arsenite [cytosol] + Sodium [periplasm] -> Sodium [cytosol] + Arsenite [periplasm]. Arsenite transporter via sodium antiport (periplasm), encoded by WP_048644935.1.
- ATP [cytosol] + H2O [cytosol] + L-Aspartate [periplasm] -> ADP [cytosol] + L-Aspartate [cytosol] + H+ [cytosol] + Phosphate [cytosol]. L-aspartate transport via ABC system (periplasm) (EC 3.6.3.21), encoded by WP_048647681.1 and WP_048647682.1 and WP_048647683.1 and WP_048647684.1.
- L-Aspartate [periplasm] + 2 H+ [periplasm] -> L-Aspartate [cytosol] + 2 H+ [cytosol]. Aspartate transport via proton symport (2 H) (periplasm), encoded by WP_048648520.1.
- H+ [periplasm] + Butanol [periplasm] <-> H+ [cytosol] + Butanol [cytosol]. Butanol transport via proton symport (periplasm), no gene assigned.
- Butyrate (n-C4:0) [periplasm] + H+ [periplasm] <-> Butyrate (n-C4:0) [cytosol] + H+ [cytosol]. Butyrate transport via proton symport, reversible (periplasm), encoded by WP_048649392.1.
- Butyrate (n-C4:0) [periplasm] + Sodium [periplasm] -> Butyrate (n-C4:0) [cytosol] + Sodium [cytosol]. Butyrate transport via sodium symport (periplasm), encoded by WP_048649392.1.
- H+ [periplasm] + Benzaldehyde [periplasm] -> H+ [cytosol] + Benzaldehyde [cytosol]. Benzaldehyde transport in via proton symport (periplasm), no gene assigned.
- H+ [periplasm] + Benzoate [periplasm] -> H+ [cytosol] + Benzoate [cytosol]. Benzoate transport in via proton symport (periplasm), encoded by WP_048648520.1.
- Catechol [periplasm] <-> Catechol [cytosol]. Catechol transport via diffusion   periplasm, no gene assigned.
- ATP [cytosol] + H2O [cytosol] + Cys-Gly [periplasm] -> ADP [cytosol] + Cys-Gly [cytosol] + H+ [cytosol] + Phosphate [cytosol]. L-Cysteinylglycine (Cys-Gly) transport via ABC system (periplasm), encoded by (WP_048645497.1 and WP_048648914.1 and WP_048649193.1 and WP_048649194.1 and WP_048649195.1) or (WP_048645497.1 and WP_048649193.1 and WP_048649194.1 and WP_048649195.1 and WP_048649361.1).
- Choline [periplasm] + H+ [periplasm] -> Choline [cytosol] + H+ [cytosol]. Choline transport via proton symport (periplasm), encoded by WP_048645989.1.
- CO2 [periplasm] <-> CO2 [cytosol]. CO2 transporter via diffusion (periplasm), spontaneous (no gene).
- ATP [cytosol] + H2O [cytosol] + Chromate [periplasm] -> ADP [cytosol] + H+ [cytosol] + Phosphate [cytosol] + Chromate [cytosol]. Chromate transport via ABC system (periplasm), encoded by WP_048649077.1 and WP_048649106.1 and WP_048649107.1 and WP_082143954.1.
- Cytidine [periplasm] + H+ [periplasm] <-> Cytidine [cytosol] + H+ [cytosol]. Cytidine transport in via proton symport (periplasm), no gene assigned.
- D-Alanine [periplasm] + H+ [periplasm] -> D-Alanine [cytosol] + H+ [cytosol]. D-alanine transport in via proton symport (periplasm), no gene assigned.
- Ethanol [periplasm] <-> Ethanol [cytosol]. Ethanol reversible transport via diffusion (periplasm), spontaneous (no gene).
- ATP [cytosol] + CoA [cytosol] + H+ [periplasm] + Isobutyrate [periplasm] -> AMP [cytosol] + H+ [cytosol] + Diphosphate [cytosol] + Isobutyryl-CoA [cytosol]. Fatty-acid--CoA ligase (isobutanoate transport via vectoral Co-A coupling), encoded by WP_048646833.1.
- ATP [cytosol] + CoA [cytosol] + Butyrate (n-C4:0) [periplasm] + H+ [periplasm] -> AMP [cytosol] + Butanoyl-CoA [cytosol] + H+ [cytosol] + Diphosphate [cytosol]. Fatty-acid--CoA ligase (butanoate transport via vectoral Co-A coupling), encoded by WP_048646833.1.
- ATP [cytosol] + CoA [cytosol] + H+ [periplasm] + 3-Methylbutanoic acid [periplasm] -> AMP [cytosol] + H+ [cytosol] + Diphosphate [cytosol] + Isovaleryl-CoA [cytosol]. Fatty-acid--CoA ligase (isovalerate transport via vectoral Co-A coupling), encoded by WP_048646833.1.
- GTP [cytosol] + H2O [cytosol] + Fe2+ [periplasm] -> Fe2+ [cytosol] + GDP [cytosol] + H+ [cytosol] + Phosphate [cytosol]. Iron (II) transport via ABC system (GTP) (periplasm), encoded by WP_048644843.1.
- GTP [cytosol] + H2O [cytosol] + Fe3+ [periplasm] -> Fe3+ [cytosol] + GDP [cytosol] + H+ [cytosol] + Phosphate [cytosol]. Iron (III) transport via ABC system (GTP) (periplasm), encoded by WP_048644843.1.
- ATP [cytosol] + Enterochelin [cytosol] + H2O [cytosol] -> ADP [cytosol] + H+ [cytosol] + Phosphate [cytosol] + Enterochelin [periplasm]. Enterochelin transport2 via ABC system periplasm, encoded by WP_053086086.1.
- Enterochelin [cytosol] + H+ [periplasm] -> H+ [cytosol] + Enterochelin [periplasm]. Enterochelin transport (secretion), encoded by WP_048645445.1.
- Fructoselysine [periplasm] + H+ [periplasm] -> Fructoselysine [cytosol] + H+ [cytosol]. Fructoselysine transport via proton symport (periplasm), no gene assigned.
- Fumarate [periplasm] + 2 H+ [periplasm] -> Fumarate [cytosol] + 2 H+ [cytosol]. Fumarate transport via proton symport (2 H) (periplasm), encoded by WP_048648520.1.
- ATP [cytosol] + H2O [cytosol] + Sn-Glycero-3-phosphocholine [periplasm] -> ADP [cytosol] + Sn-Glycero-3-phosphocholine [cytosol] + H+ [cytosol] + Phosphate [cytosol]. Sn-glycerol-3-phosphocholine transport via ABC system (periplasm), encoded by (WP_048645611.1 and WP_048645612.1 and WP_048645613.1 and WP_087587038.1) or (WP_048645612.1 and WP_048645613.1 and WP_048646809.1 and WP_087587038.1).
- ATP [cytosol] + H2O [cytosol] + Sn-Glycero-3-phosphoethanolamine [periplasm] -> ADP [cytosol] + Sn-Glycero-3-phosphoethanolamine [cytosol] + H+ [cytosol] + Phosphate [cytosol]. Sn-glycerol-3-phosphoethanolamine transport via ABC system (periplasm), encoded by (WP_048645611.1 and WP_048645612.1 and WP_048645613.1 and WP_087587038.1) or (WP_048645612.1 and WP_048645613.1 and WP_048646809.1 and WP_087587038.1).
- ATP [cytosol] + H2O [cytosol] + Glycerophosphoglycerol [periplasm] -> ADP [cytosol] + Glycerophosphoglycerol [cytosol] + H+ [cytosol] + Phosphate [cytosol]. Sn-glycerol-3-phosphoglycerol transport via ABC system (periplasm), encoded by (WP_048645611.1 and WP_048645612.1 and WP_048645613.1 and WP_087587038.1) or (WP_048645612.1 and WP_048645613.1 and WP_048646809.1 and WP_087587038.1).
- ATP [cytosol] + H2O [cytosol] + Sn-Glycero-3-phospho-1-inositol [periplasm] -> ADP [cytosol] + Sn-Glycero-3-phospho-1-inositol [cytosol] + H+ [cytosol] + Phosphate [cytosol]. Sn-glycerol-3-phosphoethanolamine transport via ABC system (periplasm), encoded by (WP_048645611.1 and WP_048645612.1 and WP_048645613.1 and WP_087587038.1) or (WP_048645612.1 and WP_048645613.1 and WP_048646809.1 and WP_087587038.1).
- ATP [cytosol] + H2O [cytosol] + Glycerophosphoserine [periplasm] -> ADP [cytosol] + Glycerophosphoserine [cytosol] + H+ [cytosol] + Phosphate [cytosol]. Sn-glycerol-3-phosphoserine transport via ABC system (periplasm), encoded by (WP_048645611.1 and WP_048645612.1 and WP_048645613.1 and WP_087587038.1) or (WP_048645612.1 and WP_048645613.1 and WP_048646809.1 and WP_087587038.1).
- D-Galacturonate [periplasm] + H+ [periplasm] <-> D-Galacturonate [cytosol] + H+ [cytosol]. D-galacturonate transport via proton symport, reversible (periplasm), encoded by WP_087587145.1.
- ATP [cytosol] + H2O [cytosol] + D-Glucose [periplasm] -> ADP [cytosol] + D-Glucose [cytosol] + H+ [cytosol] + Phosphate [cytosol]. D-glucose transport via ABC system (periplasm) (EC 3.6.3.17), encoded by (WP_048645857.1 and WP_048645891.1 and WP_048645892.1) or (WP_048645891.1 and WP_048645892.1 and WP_048649215.1) or (WP_048645584.1 and WP_048645585.1 and WP_048645586.1 and WP_048645587.1).
- D-Glucose [periplasm] + H+ [periplasm] -> D-Glucose [cytosol] + H+ [cytosol]. D-glucose transport in via proton symport (periplasm), encoded by WP_048648930.1.
- D-Glucuronate [periplasm] + H+ [periplasm] <-> D-Glucuronate [cytosol] + H+ [cytosol]. D-glucuronate transport via proton symport, reversible (periplasm), encoded by WP_087587145.1.
- ATP [cytosol] + H2O [cytosol] + L-Glutamine [periplasm] -> ADP [cytosol] + L-Glutamine [cytosol] + H+ [cytosol] + Phosphate [cytosol]. L-glutamine transport via ABC system (periplasm) (EC 3.6.3.21), encoded by (WP_048647078.1 and WP_048647970.1) or (WP_048648896.1 and WP_048648897.1 and WP_048648919.1) or (WP_048645755.1 and WP_048647249.1 and WP_048647251.1 and WP_053086131.1 and WP_087587098.1).
- ATP [cytosol] + H2O [cytosol] + L-Glutamate [periplasm] -> ADP [cytosol] + L-Glutamate [cytosol] + H+ [cytosol] + Phosphate [cytosol]. L-glutamate transport via ABC system (periplasm) (EC 3.6.3.21), encoded by WP_048647681.1 and WP_048647682.1 and WP_048647683.1 and WP_048647684.1.
- ATP [cytosol] + H2O [cytosol] + Glycine betaine [periplasm] -> ADP [cytosol] + Glycine betaine [cytosol] + H+ [cytosol] + Phosphate [cytosol]. Glycine betaine transport via ABC system (periplasm), encoded by WP_048648421.1 and WP_048648422.1 and WP_048648423.1.
- ATP [cytosol] + H2O [cytosol] + Glycerol 2-phosphate [periplasm] -> ADP [cytosol] + Glycerol 2-phosphate [cytosol] + H+ [cytosol] + Phosphate [cytosol]. Sn-Glycerol 2-phosphate transport via ABC system (periplasm), encoded by (WP_048645611.1 and WP_048645612.1 and WP_048645613.1 and WP_087587038.1) or (WP_048645612.1 and WP_048645613.1 and WP_048646809.1 and WP_087587038.1).
- ATP [cytosol] + H2O [cytosol] + Glycerol 3-phosphate [periplasm] -> ADP [cytosol] + Glycerol 3-phosphate [cytosol] + H+ [cytosol] + Phosphate [cytosol]. Sn-Glycerol 3-phosphate transport via ABC system (periplasm) (EC 3.6.3.20), encoded by (WP_048645611.1 and WP_048645612.1 and WP_048645613.1 and WP_087587038.1) or (WP_048645612.1 and WP_048645613.1 and WP_048646809.1 and WP_087587038.1).
- Glycerol [cytosol] <-> Glycerol [periplasm]. Glycerol transport via channel (periplasm), spontaneous (no gene).
- H2O [periplasm] <-> H2O [cytosol]. H2O transport via diffusion (periplasm), encoded by WP_048648987.1 (can also be spontaneous).
- H+ [periplasm] + Hexanoate (n-C6:0) [periplasm] <-> H+ [cytosol] + Hexanoate (n-C6:0) [cytosol]. Hexanoate transport via proton symport, reversible (periplasm), no gene assigned.
- ATP [cytosol] + H2O [cytosol] + L-Histidine [periplasm] -> ADP [cytosol] + H+ [cytosol] + L-Histidine [cytosol] + Phosphate [cytosol]. L-histidine transport via ABC system (periplasm) (EC 3.6.3.21), encoded by (WP_048647078.1 and WP_048647970.1) or (WP_048647681.1 and WP_048647682.1 and WP_048647683.1 and WP_048647684.1) or (WP_048645755.1 and WP_048647249.1 and WP_048647251.1 and WP_053086131.1 and WP_087587098.1).
- ATP [cytosol] + H2O [cytosol] + L-Isoleucine [periplasm] -> ADP [cytosol] + H+ [cytosol] + L-Isoleucine [cytosol] + Phosphate [cytosol]. L-isoleucine transport via ABC system (periplasm), encoded by (WP_048647681.1 and WP_048647682.1 and WP_048647683.1 and WP_048647684.1) or (WP_048644946.1 and WP_048644947.1 and WP_048644948.1 and WP_048644949.1 and WP_048644951.1) or (WP_048644946.1 and WP_048644947.1 and WP_048644948.1 and WP_048644949.1 and WP_048647025.1) or (WP_048644946.1 and WP_048644947.1 and WP_048644948.1 and WP_048644949.1 and WP_048647914.1) or (WP_048644946.1 and WP_048644947.1 and WP_048644949.1 and WP_048646469.1 and WP_082143803.1) or (WP_048646425.1 and WP_048646468.1 and WP_048646469.1 and WP_048646470.1 and WP_048646488.1).
- ATP [cytosol] + H2O [cytosol] + KDO(2)-lipid IV(A) [cytosol] -> ADP [cytosol] + H+ [cytosol] + Phosphate [cytosol] + KDO(2)-lipid IV(A) [periplasm]. KDO(2)-lipid IV A transport via ABC system (periplasm), encoded by WP_048645014.1 or WP_087587101.1.
- ATP [cytosol] + H2O [cytosol] + L-Leucine [periplasm] -> ADP [cytosol] + H+ [cytosol] + L-Leucine [cytosol] + Phosphate [cytosol]. L-leucine transport via ABC system (periplasm), encoded by (WP_048644946.1 and WP_048644947.1 and WP_048644949.1 and WP_048646469.1) or (WP_048647681.1 and WP_048647682.1 and WP_048647683.1 and WP_048647684.1) or (WP_048644946.1 and WP_048644947.1 and WP_048644948.1 and WP_048644949.1 and WP_048644951.1) or (WP_048644946.1 and WP_048644947.1 and WP_048644948.1 and WP_048644949.1 and WP_048647025.1) or (WP_048644946.1 and WP_048644947.1 and WP_048644948.1 and WP_048644949.1 and WP_048647914.1) or (WP_048644946.1 and WP_048644947.1 and WP_048644948.1 and WP_048644949.1 and WP_082143803.1) or (WP_048644946.1 and WP_048644947.1 and WP_048644949.1 and WP_048646469.1 and WP_082143803.1) or (WP_048645755.1 and WP_048647249.1 and WP_048647251.1 and WP_053086131.1 and WP_087587098.1) or (WP_048646425.1 and WP_048646468.1 and WP_048646469.1 and WP_048646470.1 and WP_048646488.1).
- 2 H+ [periplasm] + L-Malate [periplasm] -> 2 H+ [cytosol] + L-Malate [cytosol]. Malate transport via proton symport (2 H) (periplasm), encoded by WP_048648520.1.
- Methanol [periplasm] <-> Methanol [cytosol]. Methanol reversible transport via diffusion (periplasm), spontaneous (no gene).
- ATP [cytosol] + H2O [cytosol] + L-Methionine [periplasm] -> ADP [cytosol] + H+ [cytosol] + L-Methionine [cytosol] + Phosphate [cytosol]. L-methionine transport via ABC system (periplasm), encoded by (WP_048645100.1 and WP_048646998.1) or (WP_048647681.1 and WP_048647682.1 and WP_048647683.1 and WP_048647684.1).
- ATP [cytosol] + H2O [cytosol] + Methanesulfonate [periplasm] -> ADP [cytosol] + H+ [cytosol] + Methanesulfonate [cytosol] + Phosphate [cytosol]. Methanesulfonate transport via ABC system (periplasm), encoded by WP_048648489.1 and WP_082143901.1 and WP_087587164.1.
- H+ [periplasm] + Nitrate [periplasm] -> H+ [cytosol] + Nitrate [cytosol]. Nitrate transport in via proton symport (periplasm), encoded by WP_048648582.1.
- Formate [cytosol] + Oxalate [periplasm] <-> Oxalate [cytosol] + Formate [periplasm]. Oxalate:Formate antiporter (periplasm), encoded by WP_048645902.1.
- ATP [cytosol] + H2O [cytosol] + 1,2-didodecanoyl-sn-glycerol 3-phosphate [cytosol] -> ADP [cytosol] + H+ [cytosol] + Phosphate [cytosol] + 1,2-didodecanoyl-sn-glycerol 3-phosphate [periplasm]. Phosphatidate transport via ABC system (n-C12:0, periplasm), encoded by WP_048645014.1 or WP_087587101.1.
- ATP [cytosol] + H2O [cytosol] + 1,2-ditetradecanoyl-sn-glycerol 3-phosphate [cytosol] -> ADP [cytosol] + H+ [cytosol] + Phosphate [cytosol] + 1,2-ditetradecanoyl-sn-glycerol 3-phosphate [periplasm]. Phosphatidate transport via ABC system (n-C14:0, periplasm), encoded by WP_048645014.1 or WP_087587101.1.
- ATP [cytosol] + H2O [cytosol] + 1,2-ditetradec-7-enoyl-sn-glycerol 3-phosphate [cytosol] -> ADP [cytosol] + H+ [cytosol] + Phosphate [cytosol] + 1,2-ditetradec-7-enoyl-sn-glycerol 3-phosphate [periplasm]. Phosphatidate transport via ABC system (n-C14:1, periplasm), encoded by WP_048645014.1 or WP_087587101.1.
- ATP [cytosol] + H2O [cytosol] + 1,2-dihexadecanoyl-sn-glycerol 3-phosphate [cytosol] -> ADP [cytosol] + H+ [cytosol] + Phosphate [cytosol] + 1,2-dihexadecanoyl-sn-glycerol 3-phosphate [periplasm]. Phosphatidate transport via ABC system (n-C16:0, periplasm), encoded by WP_048645014.1 or WP_087587101.1.
- ATP [cytosol] + H2O [cytosol] + 1,2-dihexadec-9-enoyl-sn-glycerol 3-phosphate [cytosol] -> ADP [cytosol] + H+ [cytosol] + Phosphate [cytosol] + 1,2-dihexadec-9-enoyl-sn-glycerol 3-phosphate [periplasm]. Phosphatidate transport via ABC system (n-C16:1, periplasm), encoded by WP_048645014.1 or WP_087587101.1.
- ATP [cytosol] + H2O [cytosol] + 1,2-dioctadecanoyl-sn-glycerol 3-phosphate [cytosol] -> ADP [cytosol] + H+ [cytosol] + Phosphate [cytosol] + 1,2-dioctadecanoyl-sn-glycerol 3-phosphate [periplasm]. Phosphatidate transport via ABC system (n-C18:0, periplasm), encoded by WP_048645014.1 or WP_087587101.1.
- ATP [cytosol] + H2O [cytosol] + 1,2-dioctadec-11-enoyl-sn-glycerol 3-phosphate [cytosol] -> ADP [cytosol] + H+ [cytosol] + Phosphate [cytosol] + 1,2-dioctadec-11-enoyl-sn-glycerol 3-phosphate [periplasm]. Phosphatidate transport via ABC system (n-C18:1, periplasm), encoded by WP_048645014.1 or WP_087587101.1.
- ATP [cytosol] + H2O [cytosol] + Phosphatidylethanolamine (didodecanoyl, n-C12:0) [cytosol] -> ADP [cytosol] + H+ [cytosol] + Phosphate [cytosol] + Phosphatidylethanolamine (didodecanoyl, n-C12:0) [periplasm]. Phosphatidylethanolamine transport via ABC system (n-C12:0, periplasm), encoded by WP_048645014.1 or WP_048648814.1 or WP_087587101.1.
- ATP [cytosol] + H2O [cytosol] + Phosphatidylethanolamine (ditetradecanoyl, n-C14:0) [cytosol] -> ADP [cytosol] + H+ [cytosol] + Phosphate [cytosol] + Phosphatidylethanolamine (ditetradecanoyl, n-C14:0) [periplasm]. Phosphatidylethanolamine transport via ABC system (n-C14:0, periplasm), encoded by WP_048645014.1 or WP_087587101.1.
- ATP [cytosol] + H2O [cytosol] + Phosphatidylethanolamine (ditetradec-7-enoyl, n-C14:1) [cytosol] -> ADP [cytosol] + H+ [cytosol] + Phosphate [cytosol] + Phosphatidylethanolamine (ditetradec-7-enoyl, n-C14:1) [periplasm]. Phosphatidylethanolamine transport via ABC system (n-C14:1, periplasm), encoded by WP_048645014.1 or WP_087587101.1.
- ATP [cytosol] + H2O [cytosol] + Phosphatidylethanolamine (dihexadecanoyl, n-C16:0) [cytosol] -> ADP [cytosol] + H+ [cytosol] + Phosphate [cytosol] + Phosphatidylethanolamine (dihexadecanoyl, n-C16:0) [periplasm]. Phosphatidylethanolamine transport via ABC system (n-C16:0, periplasm), encoded by WP_048645014.1 or WP_048648814.1 or WP_087587101.1.
- ATP [cytosol] + H2O [cytosol] + Phosphatidylethanolamine (dihexadec-9enoyl, n-C16:1) [cytosol] -> ADP [cytosol] + H+ [cytosol] + Phosphate [cytosol] + Phosphatidylethanolamine (dihexadec-9enoyl, n-C16:1) [periplasm]. Phosphatidylethanolamine transport via ABC system (n-C16:1, periplasm), encoded by WP_048645014.1 or WP_048648814.1 or WP_087587101.1.
- ATP [cytosol] + H2O [cytosol] + Phosphatidylethanolamine (dioctadecanoyl, n-C18:0) [cytosol] -> ADP [cytosol] + H+ [cytosol] + Phosphate [cytosol] + Phosphatidylethanolamine (dioctadecanoyl, n-C18:0) [periplasm]. Phosphatidylethanolamine transport via ABC system (n-C18:0, periplasm), encoded by WP_048645014.1 or WP_048648814.1 or WP_087587101.1.
- ATP [cytosol] + H2O [cytosol] + Phosphatidylethanolamine (dioctadec-11-enoyl, n-C18:1) [cytosol] -> ADP [cytosol] + H+ [cytosol] + Phosphate [cytosol] + Phosphatidylethanolamine (dioctadec-11-enoyl, n-C18:1) [periplasm]. Phosphatidylethanolamine transport via ABC system (n-C18:1, periplasm), encoded by WP_048645014.1 or WP_048648814.1 or WP_087587101.1.
- ATP [cytosol] + H2O [cytosol] + Phosphatidylglycerol (didodecanoyl, n-C12:0) [cytosol] -> ADP [cytosol] + H+ [cytosol] + Phosphate [cytosol] + Phosphatidylglycerol (didodecanoyl, n-C12:0) [periplasm]. Phosphatidylglycerol transport via ABC system (n-C12:0, periplasm), encoded by WP_048645014.1 or WP_087587101.1.
- ATP [cytosol] + H2O [cytosol] + Phosphatidylglycerol (ditetradecanoyl, n-C14:0) [cytosol] -> ADP [cytosol] + H+ [cytosol] + Phosphate [cytosol] + Phosphatidylglycerol (ditetradecanoyl, n-C14:0) [periplasm]. Phosphatidylglycerol transport via ABC system (n-C14:0, periplasm), encoded by WP_048645014.1 or WP_087587101.1.
- ATP [cytosol] + H2O [cytosol] + Phosphatidylglycerol (ditetradec-7-enoyl, n-C14:1) [cytosol] -> ADP [cytosol] + H+ [cytosol] + Phosphate [cytosol] + Phosphatidylglycerol (ditetradec-7-enoyl, n-C14:1) [periplasm]. Phosphatidylglycerol transport via ABC system (n-C14:1, periplasm), encoded by WP_048645014.1 or WP_087587101.1.
- ATP [cytosol] + H2O [cytosol] + Phosphatidylglycerol (dihexadecanoyl, n-C16:0) [cytosol] -> ADP [cytosol] + H+ [cytosol] + Phosphate [cytosol] + Phosphatidylglycerol (dihexadecanoyl, n-C16:0) [periplasm]. Phosphatidylglycerol transport via ABC system (n-C16:0, periplasm), encoded by WP_048645014.1 or WP_087587101.1.
- ATP [cytosol] + H2O [cytosol] + Phosphatidylglycerol (dihexadec-9-enoyl, n-C16:1) [cytosol] -> ADP [cytosol] + H+ [cytosol] + Phosphate [cytosol] + Phosphatidylglycerol (dihexadec-9-enoyl, n-C16:1) [periplasm]. Phosphatidylglycerol transport via ABC system (n-C16:1, periplasm), encoded by WP_048645014.1 or WP_087587101.1.
- ATP [cytosol] + H2O [cytosol] + Phosphatidylglycerol (dioctadecanoyl, n-C18:0) [cytosol] -> ADP [cytosol] + H+ [cytosol] + Phosphate [cytosol] + Phosphatidylglycerol (dioctadecanoyl, n-C18:0) [periplasm]. Phosphatidylglycerol transport via ABC system (n-C18:0, periplasm), encoded by WP_048645014.1 or WP_087587101.1.
- ATP [cytosol] + H2O [cytosol] + Phosphatidylglycerol (dioctadec-11-enoyl, n-C18:1) [cytosol] -> ADP [cytosol] + H+ [cytosol] + Phosphate [cytosol] + Phosphatidylglycerol (dioctadec-11-enoyl, n-C18:1) [periplasm]. Phosphatidylglycerol transport via ABC system (n-C18:1, periplasm), encoded by WP_048645014.1 or WP_087587101.1.
- ATP [cytosol] + H2O [cytosol] + Phosphatidylglycerophosphate (didodecanoyl, n-C12:0) [cytosol] -> ADP [cytosol] + H+ [cytosol] + Phosphate [cytosol] + Phosphatidylglycerophosphate (didodecanoyl, n-C12:0) [periplasm]. Phosphatidylglycerophosphate transport via ABC system (n-C12:0, periplasm), encoded by WP_048645014.1 or WP_048648814.1 or WP_087587101.1.
- ATP [cytosol] + H2O [cytosol] + Phosphatidylglycerophosphate (ditetradecanoyl, n-C14:0) [cytosol] -> ADP [cytosol] + H+ [cytosol] + Phosphate [cytosol] + Phosphatidylglycerophosphate (ditetradecanoyl, n-C14:0) [periplasm]. Phosphatidylglycerophosphate transport via ABC system (n-C14:0, periplasm), encoded by WP_048645014.1 or WP_087587101.1.
- ATP [cytosol] + H2O [cytosol] + Phosphatidylglycerophosphate (ditetradec-7-enoyl, n-C14:1) [cytosol] -> ADP [cytosol] + H+ [cytosol] + Phosphate [cytosol] + Phosphatidylglycerophosphate (ditetradec-7-enoyl, n-C14:1) [periplasm]. Phosphatidylglycerophosphate transport via ABC system (n-C14:1, periplasm), encoded by WP_048645014.1 or WP_087587101.1.
- ATP [cytosol] + H2O [cytosol] + Phosphatidylglycerophosphate (dihexadecanoyl, n-C16:0) [cytosol] -> ADP [cytosol] + H+ [cytosol] + Phosphate [cytosol] + Phosphatidylglycerophosphate (dihexadecanoyl, n-C16:0) [periplasm]. Phosphatidylglycerophosphate transport via ABC system (n-C16:0, periplasm), encoded by WP_048645014.1 or WP_048648814.1 or WP_087587101.1.
- ATP [cytosol] + H2O [cytosol] + Phosphatidylglycerophosphate (dihexadec-9-enoyl, n-C16:1) [cytosol] -> ADP [cytosol] + H+ [cytosol] + Phosphate [cytosol] + Phosphatidylglycerophosphate (dihexadec-9-enoyl, n-C16:1) [periplasm]. Phosphatidylglycerophosphate transport via ABC system (n-C16:1, periplasm), encoded by WP_048645014.1 or WP_048648814.1 or WP_087587101.1.
- ATP [cytosol] + H2O [cytosol] + Phosphatidylglycerophosphate (dioctadecanoyl, n-C18:0) [cytosol] -> ADP [cytosol] + H+ [cytosol] + Phosphate [cytosol] + Phosphatidylglycerophosphate (dioctadecanoyl, n-C18:0) [periplasm]. Phosphatidylglycerophosphate transport via ABC system (n-C18:0, periplasm), encoded by WP_048645014.1 or WP_048648814.1 or WP_087587101.1.
- ATP [cytosol] + H2O [cytosol] + Phosphatidylglycerophosphate (dioctadec-11-enoyl, n-C18:1) [cytosol] -> ADP [cytosol] + H+ [cytosol] + Phosphate [cytosol] + Phosphatidylglycerophosphate (dioctadec-11-enoyl, n-C18:1) [periplasm]. Phosphatidylglycerophosphate transport via ABC system (n-C18:1, periplasm), encoded by WP_048645014.1 or WP_048648814.1 or WP_087587101.1.
- 3 Sodium [periplasm] + Phosphate [periplasm] -> 3 Sodium [cytosol] + Phosphate [cytosol]. Phosphate transport in via three Na+ symporter (periplasm), encoded by WP_048645555.1.
- H2O [cytosol] + Diphosphate [cytosol] -> 2 Phosphate [cytosol] + H+ [periplasm]. Inorganic diphosphatase (one proton translocation) (periplasm) (EC 3.6.1.1), encoded by WP_048647650.1.
- H+ [periplasm] + Propionate (n-C3:0) [periplasm] -> H+ [cytosol] + Propionate (n-C3:0) [cytosol]. H+/Propionate symporter (periplasm), encoded by WP_048649392.1.
- Sodium [periplasm] + Propionate (n-C3:0) [periplasm] -> Sodium [cytosol] + Propionate (n-C3:0) [cytosol]. Na+/Propionate symporter (periplasm), encoded by WP_048649392.1.
- ATP [cytosol] + H2O [cytosol] + L-Proline [periplasm] -> ADP [cytosol] + H+ [cytosol] + Phosphate [cytosol] + L-Proline [cytosol]. L-proline transport via ABC system (periplasm), encoded by (WP_048648421.1 and WP_048648422.1 and WP_048648423.1) or (WP_048647681.1 and WP_048647682.1 and WP_048647683.1 and WP_048647684.1) or (WP_048645755.1 and WP_048647249.1 and WP_048647251.1 and WP_053086131.1 and WP_087587098.1).
- ATP [cytosol] + H2O [cytosol] + L-Prolinylglycine [periplasm] -> ADP [cytosol] + H+ [cytosol] + Phosphate [cytosol] + L-Prolinylglycine [cytosol]. L-Prolinylglycine (Pro-Gly) transport via ABC system (periplasm), encoded by (WP_048645497.1 and WP_048648914.1 and WP_048649193.1 and WP_048649194.1 and WP_048649195.1) or (WP_048645497.1 and WP_048649193.1 and WP_048649194.1 and WP_048649195.1 and WP_048649361.1).
- ATP [cytosol] + H2O [cytosol] + Putrescine [periplasm] -> ADP [cytosol] + H+ [cytosol] + Phosphate [cytosol] + Putrescine [cytosol]. Putrescine transport via ABC system (periplasm) (EC 3.6.3.31), encoded by WP_048646904.1 or (WP_048645649.1 and WP_048645652.1 and WP_048646979.1 and WP_082143808.1) or (WP_048645649.1 and WP_048645652.1 and WP_053086179.1 and WP_082143808.1) or (WP_048646795.1 and WP_053086179.1 and WP_082143766.1 and WP_082143767.1) or (WP_048648688.1 and WP_048648690.1 and WP_048648691.1 and WP_087587156.1).
- H+ [periplasm] + Pyruvate [periplasm] <-> H+ [cytosol] + Pyruvate [cytosol]. Pyruvate reversible transport via proton symport (periplasm), encoded by WP_048649392.1.
- Sodium [periplasm] + Pyruvate [periplasm] -> Sodium [cytosol] + Pyruvate [cytosol]. Pyruvate transport via sodium symport, encoded by WP_048649392.1.
- ATP [cytosol] + H2O [cytosol] + D-Ribose [periplasm] -> ADP [cytosol] + H+ [cytosol] + Phosphate [cytosol] + D-Ribose [cytosol]. D-ribose transport via ABC system (periplasm) (EC 3.6.3.17), encoded by WP_048649215.1.
- ATP [cytosol] + H2O [cytosol] + Salmochelin-S4 [cytosol] -> ADP [cytosol] + H+ [cytosol] + Phosphate [cytosol] + Salmochelin-S4 [periplasm]. Salmochelin S4 transport via ABC system periplasm, encoded by WP_053086086.1.
- H+ [periplasm] + L-Serine [periplasm] <-> H+ [cytosol] + L-Serine [cytosol]. L-serine reversible transport via proton symport (periplasm), no gene assigned.
- ATP [cytosol] + H2O [cytosol] + Sulfite [periplasm] -> ADP [cytosol] + H+ [cytosol] + Phosphate [cytosol] + Sulfite [cytosol]. Sulfite transport via ABC system (periplasm), encoded by WP_048649077.1 and WP_048649106.1 and WP_048649107.1 and WP_082143954.1.
- D-tartrate [periplasm] <-> D-tartrate [cytosol]. D Tartrate facilitated transport periplasm, no gene assigned.
- ATP [cytosol] + H2O [cytosol] + Taurine [periplasm] -> ADP [cytosol] + H+ [cytosol] + Phosphate [cytosol] + Taurine [cytosol]. Taurine transport via ABC system (periplasm) (EC 3.6.3.36), encoded by WP_048648489.1 and WP_082143901.1 and WP_087587164.1.
- H+ [periplasm] + L-Tryptophan [periplasm] <-> H+ [cytosol] + L-Tryptophan [cytosol]. L-tryptophan reversible transport via proton symport (periplasm), encoded by WP_048645086.1.
- H+ [periplasm] + L-Tyrosine [periplasm] <-> H+ [cytosol] + L-Tyrosine [cytosol]. L-tyrosine reversible transport via proton symport (periplasm), encoded by WP_048645086.1.
- H+ [periplasm] + Uridine [periplasm] <-> H+ [cytosol] + Uridine [cytosol]. Uridine transport in via proton symport (periplasm), no gene assigned.
- ATP [cytosol] + H2O [cytosol] + L-Valine [periplasm] -> ADP [cytosol] + H+ [cytosol] + Phosphate [cytosol] + L-Valine [cytosol]. L-valine transport via ABC system (periplasm), encoded by (WP_048647681.1 and WP_048647682.1 and WP_048647683.1 and WP_048647684.1) or (WP_048644946.1 and WP_048644947.1 and WP_048644948.1 and WP_048644949.1 and WP_048644951.1) or (WP_048644946.1 and WP_048644947.1 and WP_048644948.1 and WP_048644949.1 and WP_048647025.1) or (WP_048644946.1 and WP_048644947.1 and WP_048644948.1 and WP_048644949.1 and WP_048647914.1) or (WP_048644946.1 and WP_048644947.1 and WP_048644949.1 and WP_048646469.1 and WP_082143803.1) or (WP_048646425.1 and WP_048646468.1 and WP_048646469.1 and WP_048646470.1 and WP_048646488.1).
- H+ [periplasm] + Vanillin [periplasm] <-> H+ [cytosol] + Vanillin [cytosol]. Vanillinproton symport transport, encoded by WP_082143865.1.
- L-Arabinose [periplasm] + H+ [periplasm] <-> L-Arabinose [cytosol] + H+ [cytosol]. L-arabinose transport via proton symport (periplasm), encoded by WP_048648930.1.
- L-Arabinose [cytosol] + H+ [periplasm] -> H+ [cytosol] + L-Arabinose [periplasm]. L-arabinose transport via proton antiport (periplasm), encoded by WP_048644814.1 or WP_048646389.1 or WP_048648040.1.
- H+ [periplasm] + Arsenate [periplasm] <-> Arsenate [cytosol] + H+ [cytosol]. Arsenate reversible transport via symport (periplasm), no gene assigned.
- Arsenate [cytosol] + Sodium [periplasm] -> Sodium [cytosol] + Arsenate [periplasm]. Arsenate transporter via sodium antiport (periplasm), encoded by WP_048644935.1.
- ATP [cytosol] + H2O [cytosol] + L-Cysteine [periplasm] -> ADP [cytosol] + L-Cysteine [cytosol] + H+ [cytosol] + Phosphate [cytosol]. L-cysteine uptake via ABC system (periplasm) (EC 3.6.3.21), encoded by WP_048644916.1 and WP_048645183.1 and WP_048645909.1.
- L-Cysteine [cytosol] -> L-Cysteine [periplasm]. L-cysteine export via facilitated transport, encoded by WP_048646656.1 or WP_048647984.1 or WP_048648455.1.
- H+ [periplasm] + D Arabinose [periplasm] -> H+ [cytosol] + D Arabinose [cytosol]. D-arabinose transport via proton symport (periplasm), encoded by WP_048648930.1.
- H+ [periplasm] + D Arabinose [cytosol] -> H+ [cytosol] + D Arabinose [periplasm]. D-arabinose transport via proton antiport (periplasm), encoded by WP_048645706.1 or WP_048646389.1 or WP_048648040.1.
- ATP [cytosol] + Reduced glutathione [cytosol] + H2O [cytosol] -> ADP [cytosol] + H+ [cytosol] + Phosphate [cytosol] + Reduced glutathione [periplasm]. Glutathione export via ABC system (cytoplasm to periplasm), no gene assigned.
- ATP [cytosol] + H2O [cytosol] + Reduced glutathione [periplasm] -> ADP [cytosol] + Reduced glutathione [cytosol] + H+ [cytosol] + Phosphate [cytosol]. Reduced glutathione via ABC system (periplasm), encoded by WP_048645575.1 and WP_048646719.1 and WP_048646967.1 and WP_048647347.1.
- Lactose [cytosol] + H+ [periplasm] -> H+ [cytosol] + Lactose [periplasm]. Lactose transport via proton aniport (periplasm), encoded by WP_048644814.1 or WP_048646389.1 or WP_048648040.1.
- H+ [periplasm] + Lactose [periplasm] <-> H+ [cytosol] + Lactose [cytosol]. Lactose transport via proton symport (periplasm), no gene assigned.
- ATP [cytosol] + H2O [cytosol] + L-Lysine [periplasm] -> ADP [cytosol] + H+ [cytosol] + L-Lysine [cytosol] + Phosphate [cytosol]. L-lysine transport via ABC system (periplasm) (EC 3.6.3.21), encoded by (WP_048647078.1 and WP_048647970.1) or (WP_048645371.1 and WP_048645909.1 and WP_048648723.1 and WP_048648724.1) or (WP_048645909.1 and WP_048647034.1 and WP_048648724.1 and WP_048648870.1).
- L-Lysine [cytosol] + H+ [periplasm] -> H+ [cytosol] + L-Lysine [periplasm]. L-lysine transport out via proton antiport (cytoplasm to periplasm), encoded by WP_048644850.1.
- H+ [periplasm] + Melibiose [periplasm] -> H+ [cytosol] + Melibiose [cytosol]. Melibiose transport in via symport (periplasm), no gene assigned.
- Melibiose [cytosol] + H+ [periplasm] -> H+ [cytosol] + Melibiose [periplasm]. Melibiose transport in via antiport (periplasm), encoded by WP_048644814.1 or WP_048646389.1 or WP_048648040.1.
- ATP [cytosol] + H2O [cytosol] + Spermidine [periplasm] -> ADP [cytosol] + H+ [cytosol] + Phosphate [cytosol] + Spermidine [cytosol]. Spermidine transport via ABC system (periplasm) (EC 3.6.3.31), encoded by (WP_048645649.1 and WP_048645652.1 and WP_048646979.1 and WP_082143808.1) or (WP_048645649.1 and WP_048645652.1 and WP_053086179.1 and WP_082143808.1) or (WP_048646795.1 and WP_053086179.1 and WP_082143766.1 and WP_082143767.1).
- Spermidine [cytosol] + H+ [periplasm] -> H+ [cytosol] + Spermidine [periplasm]. Spermidine transport out via proton antiport (periplasm), encoded by WP_048648038.1 and WP_048648524.1.
- 2 H+ [periplasm] + Succinate [periplasm] -> 2 H+ [cytosol] + Succinate [cytosol]. Succinate transport via proton symport (2 H) (periplasm), encoded by WP_048648520.1.
- Succinate [cytosol] + H+ [periplasm] -> H+ [cytosol] + Succinate [periplasm]. Succinate transport out via proton antiport (periplasm), no gene assigned.
- ATP [cytosol] + H2O [cytosol] + L-Threonine [periplasm] -> ADP [cytosol] + H+ [cytosol] + Phosphate [cytosol] + L-Threonine [cytosol]. L-threonine transport via ABC system (periplasm), encoded by (WP_048644946.1 and WP_048644947.1 and WP_048644948.1 and WP_048644949.1 and WP_048647025.1) or (WP_048644946.1 and WP_048644947.1 and WP_048644948.1 and WP_048644949.1 and WP_048647914.1) or (WP_048644946.1 and WP_048644947.1 and WP_048644949.1 and WP_048646469.1 and WP_082143803.1).
- L-Threonine [cytosol] + H+ [periplasm] -> H+ [cytosol] + L-Threonine [periplasm]. L-threonine efflux transport via proton antiport (periplasm), encoded by WP_048647984.1 or WP_048648167.1 or WP_048648454.1 or WP_087587022.1.

Genes: WP_048649392.1, WP_048647301.1, WP_048648520.1, WP_048647400.1, WP_048644909.1, WP_048645421.1, WP_048646717.1, WP_053086123.1, WP_087587031.1, WP_048646716.1, WP_048648879.1, WP_048645497.1, WP_048648914.1, WP_048649193.1, WP_048649194.1, WP_048649195.1, WP_048649361.1, WP_048648930.1, WP_048644814.1, WP_048646389.1, WP_048648040.1, WP_048647078.1, WP_048647970.1, WP_048647681.1, WP_048647682.1, WP_048647683.1, WP_048647684.1, WP_048644935.1, WP_048645989.1, WP_048649077.1, WP_048649106.1, WP_048649107.1, WP_082143954.1, WP_048644916.1, WP_048645183.1, WP_048645909.1, WP_048646656.1, WP_048647984.1, WP_048648455.1, WP_048645706.1, WP_048646833.1, WP_048644843.1, WP_053086086.1, WP_048645445.1, WP_048645611.1, WP_048645612.1, WP_048645613.1, WP_087587038.1, WP_048646809.1, WP_087587145.1, WP_048645857.1, WP_048645891.1, WP_048645892.1, WP_048649215.1, WP_048645584.1, WP_048645585.1, WP_048645586.1, WP_048645587.1, WP_048648896.1, WP_048648897.1, WP_048648919.1, WP_048645755.1, WP_048647249.1, WP_048647251.1, WP_053086131.1, WP_087587098.1, WP_048648421.1, WP_048648422.1, WP_048648423.1, WP_048645575.1, WP_048646719.1, WP_048646967.1, WP_048647347.1, WP_048648987.1, WP_048644946.1, WP_048644947.1, WP_048644948.1, WP_048644949.1, WP_048644951.1, WP_048647025.1, WP_048647914.1, WP_048646469.1, WP_082143803.1, WP_048646425.1, WP_048646468.1, WP_048646470.1, WP_048646488.1, WP_048645014.1, WP_087587101.1, WP_048645371.1, WP_048648723.1, WP_048648724.1, WP_048647034.1, WP_048648870.1, WP_048644850.1, WP_048645100.1, WP_048646998.1, WP_048648489.1, WP_082143901.1, WP_087587164.1, WP_048648582.1, WP_048645902.1, WP_048648814.1, WP_048645555.1, WP_048647650.1, WP_048646904.1, WP_048645649.1, WP_048645652.1, WP_048646979.1, WP_082143808.1, WP_053086179.1, WP_048646795.1, WP_082143766.1, WP_082143767.1, WP_048648688.1, WP_048648690.1, WP_048648691.1, WP_087587156.1, WP_048648038.1, WP_048648524.1, WP_048648167.1, WP_048648454.1, WP_087587022.1, WP_048645086.1, WP_082143865.1

Subsystem: Transport, Inner Membrane